One subsystem of EMBL GEMs Vagococcus penaei CD276, a genome-scale metabolic model of Vagococcus penaei CD276: 13 reactions and 12 genes.
The model file names no subsystems; reactions are grouped by the subsystem or pathway that their identifiers have in BiGG, VMH, KEGG or MetaCyc, so a group may be only a fragment of its pathway.

reaction | equation | compartment | EC | gene rule | PMID
3-deoxy-D-arabino-heptulosonate 7-phosphate synthetase | D-Erythrose 4-phosphate + H2O + Phosphoenolpyruvate -> 2-Dehydro-3-deoxy-D-arabino-heptonate 7-phosphate + Phosphate | cytosol | 2.5.1.54 | WP_077274892.1 or WP_077276819.1 | -
3-dehydroquinate synthase | 2-Dehydro-3-deoxy-D-arabino-heptonate 7-phosphate -> 3-Dehydroquinate + Phosphate | cytosol | 4.2.3.4 | WP_077274893.1 | -
3-dehydroquinate dehydratase, irreversible | 3-Dehydroquinate -> 3-Dehydroshikimate + H2O | cytosol | 4.2.1.10 | WP_077275011.1 | -
Shikimate dehydrogenase | 3-Dehydroshikimate + H+ + NADPH <-> NADP+ + Shikimate | cytosol | 1.1.1.282 | WP_077274891.1 | -
Shikimate kinase | ATP + Shikimate -> ADP + H+ + Shikimate 5-phosphate | cytosol | 2.7.1.71 | WP_077274897.1 | -
3-phosphoshikimate 1-carboxyvinyltransferase | Phosphoenolpyruvate + Shikimate 5-phosphate <-> 5-O-(1-Carboxyvinyl)-3-phosphoshikimate + Phosphate | cytosol | 2.5.1.19 | WP_077274896.1 | -
Chorismate synthase | 5-O-(1-Carboxyvinyl)-3-phosphoshikimate -> Chorismate + Phosphate | cytosol | 4.2.3.5 | WP_077274894.1 | -
Chorismate mutase | Chorismate -> Prephenate | cytosol | 5.4.99.5 | WP_077274892.1 | -
Prephenate dehydrogenase | NAD+ + Prephenate -> 3-(4-Hydroxyphenyl)pyruvate + CO2 + NADH | cytosol | 1.3.1.12 | WP_077274895.1 | -
Tyrosine transaminase | 2-Oxoglutarate + L-Tyrosine <-> 3-(4-Hydroxyphenyl)pyruvate + L-Glutamate | cytosol | 2.6.1.1, 2.6.1.5, 2.6.1.57 | WP_077275874.1 | -
Phenylalanine transaminase | 2-Oxoglutarate + L-Phenylalanine <-> L-Glutamate + Phenylpyruvate | cytosol | 2.6.1.9 | WP_077275426.1 or WP_077275874.1 | -
Prephenate dehydratase | H+ + Prephenate -> CO2 + H2O + Phenylpyruvate | cytosol | 4.2.1.91 | WP_077274898.1 | -
Quinate dehydrogenase | NAD+ + Quinate <-> 3-Dehydroquinate + 2 H+ + NADH | cytosol | 1.1.1.282 | WP_077274891.1 | -

Genes: WP_077274892.1, WP_077274894.1, WP_077276819.1, WP_077274893.1, WP_077275011.1, WP_077275426.1, WP_077275874.1, WP_077274895.1, WP_077274898.1, WP_077274896.1, WP_077274891.1, WP_077274897.1

Subsystem: Tyrosine, Tryptophan, and Phenylalanine Metabolism